ecMitoYeast (mitoYeast-GEM): Inositol phosphate metabolism (part 1 of 3)
Organism: Saccharomyces cerevisiae S288C
371 reactions and 22 genes.

reaction | equation | compartment | EC | gene rule | PMID
r_0758No1: myo-inositol-1-phosphate synthase (No1) | D-glucose 6-phosphate + 0.00092593 holo_prot_P11986 => 1D-myo-inositol 1-phosphate | cytoplasm | - | INO1 [YJL153C] | -
arm_r_0757: myo-inositol 1-phosphatase (arm) | 1D-myo-inositol 1-phosphate + H2O => pmet_r_0757 | cytoplasm | - | INM2 [YDR287W] or INM1 [YHR046C] | -
r_0757No1: myo-inositol 1-phosphatase (No1) | 0.0005787 holo_prot_Q05533 + pmet_r_0757 => myo-inositol + phosphate | cytoplasm | - | INM2 [YDR287W] | -
r_0757No2: myo-inositol 1-phosphatase (No2) | 0.0005787 holo_prot_P38710 + pmet_r_0757 => myo-inositol + phosphate | cytoplasm | - | INM1 [YHR046C] | -
r_2454No1: PI synthase (1-16:0, 2-16:1), ER membrane (No1) | CDP-diacylglycerol (1-16:0, 2-16:1) [endoplasmic reticulum membrane] + myo-inositol [endoplasmic reticulum membrane] + 0.00061275 holo_prot_P06197 [cytoplasm] => H+ [endoplasmic reticulum membrane] + CMP [endoplasmic reticulum membrane] + 1-phosphatidyl-1D-myo-inositol (1-16:0, 2-16:1) [endoplasmic reticulum membrane] | several | - | PIS1 [YPR113W] | -
r_2455No1: PI synthase (1-16:1, 2-16:1), ER membrane (No1) | CDP-diacylglycerol (1-16:1, 2-16:1) [endoplasmic reticulum membrane] + myo-inositol [endoplasmic reticulum membrane] + 0.00061275 holo_prot_P06197 [cytoplasm] => H+ [endoplasmic reticulum membrane] + CMP [endoplasmic reticulum membrane] + 1-phosphatidyl-1D-myo-inositol (1-16:1, 2-16:1) [endoplasmic reticulum membrane] | several | - | PIS1 [YPR113W] | -
r_2456No1: PI synthase (1-18:0, 2-16:1), ER membrane (No1) | CDP-diacylglycerol (1-18:0, 2-16:1) [endoplasmic reticulum membrane] + myo-inositol [endoplasmic reticulum membrane] + 0.00061275 holo_prot_P06197 [cytoplasm] => H+ [endoplasmic reticulum membrane] + CMP [endoplasmic reticulum membrane] + 1-phosphatidyl-1D-myo-inositol (1-18:0, 2-16:1) [endoplasmic reticulum membrane] | several | - | PIS1 [YPR113W] | -
r_2457No1: PI synthase (1-18:1, 2-16:1), ER membrane (No1) | CDP-diacylglycerol (1-18:1, 2-16:1) [endoplasmic reticulum membrane] + myo-inositol [endoplasmic reticulum membrane] + 0.00061275 holo_prot_P06197 [cytoplasm] => H+ [endoplasmic reticulum membrane] + CMP [endoplasmic reticulum membrane] + 1-phosphatidyl-1D-myo-inositol (1-18:1, 2-16:1) [endoplasmic reticulum membrane] | several | - | PIS1 [YPR113W] | -
r_2458No1: PI synthase (1-16:0, 2-18:1), ER membrane (No1) | CDP-diacylglycerol (1-16:0, 2-18:1) [endoplasmic reticulum membrane] + myo-inositol [endoplasmic reticulum membrane] + 0.00061275 holo_prot_P06197 [cytoplasm] => H+ [endoplasmic reticulum membrane] + CMP [endoplasmic reticulum membrane] + 1-phosphatidyl-1D-myo-inositol (1-16:0, 2-18:1) [endoplasmic reticulum membrane] | several | - | PIS1 [YPR113W] | -
r_2459No1: PI synthase (1-16:1, 2-18:1), ER membrane (No1) | CDP-diacylglycerol (1-16:1, 2-18:1) [endoplasmic reticulum membrane] + myo-inositol [endoplasmic reticulum membrane] + 0.00061275 holo_prot_P06197 [cytoplasm] => H+ [endoplasmic reticulum membrane] + CMP [endoplasmic reticulum membrane] + 1-phosphatidyl-1D-myo-inositol (1-16:1, 2-18:1) [endoplasmic reticulum membrane] | several | - | PIS1 [YPR113W] | -
r_2460No1: PI synthase (1-18:0, 2-18:1), ER membrane (No1) | CDP-diacylglycerol (1-18:0, 2-18:1) [endoplasmic reticulum membrane] + myo-inositol [endoplasmic reticulum membrane] + 0.00061275 holo_prot_P06197 [cytoplasm] => H+ [endoplasmic reticulum membrane] + CMP [endoplasmic reticulum membrane] + 1-phosphatidyl-1D-myo-inositol (1-18:0, 2-18:1) [endoplasmic reticulum membrane] | several | - | PIS1 [YPR113W] | -
r_2461No1: PI synthase (1-18:1, 2-18:1), ER membrane (No1) | CDP-diacylglycerol (1-18:1, 2-18:1) [endoplasmic reticulum membrane] + myo-inositol [endoplasmic reticulum membrane] + 0.00061275 holo_prot_P06197 [cytoplasm] => H+ [endoplasmic reticulum membrane] + CMP [endoplasmic reticulum membrane] + 1-phosphatidyl-1D-myo-inositol (1-18:1, 2-18:1) [endoplasmic reticulum membrane] | several | - | PIS1 [YPR113W] | -
r_2828No1: phosphatidylinositol 4-kinase (1-16:0, 2-16:1), vacuolar membrane (No1) | 1-phosphatidyl-1D-myo-inositol (1-16:0, 2-16:1) [vacuolar membrane] + ATP [vacuolar membrane] + 0.00010028 holo_prot_P42951 [cytoplasm] => H+ [vacuolar membrane] + ADP [vacuolar membrane] + 1-phosphatidyl-1D-myo-inositol 4-phosphate (1-16:0, 2-16:1) [vacuolar membrane] | several | - | LSB6 [YJL100W] | -
r_2829No1: phosphatidylinositol 4-kinase (1-16:1, 2-16:1), vacuolar membrane (No1) | ATP [vacuolar membrane] + 1-phosphatidyl-1D-myo-inositol (1-16:1, 2-16:1) [vacuolar membrane] + 0.00010028 holo_prot_P42951 [cytoplasm] => H+ [vacuolar membrane] + ADP [vacuolar membrane] + 1-phosphatidyl-1D-myo-inositol 4-phosphate (1-16:1, 2-16:1) [vacuolar membrane] | several | - | LSB6 [YJL100W] | -
r_2830No1: phosphatidylinositol 4-kinase (1-18:0, 2-16:1), vacuolar membrane (No1) | ATP [vacuolar membrane] + 1-phosphatidyl-1D-myo-inositol (1-18:0, 2-16:1) [vacuolar membrane] + 0.00010028 holo_prot_P42951 [cytoplasm] => H+ [vacuolar membrane] + ADP [vacuolar membrane] + 1-phosphatidyl-1D-myo-inositol 4-phosphate (1-18:0, 2-16:1) [vacuolar membrane] | several | - | LSB6 [YJL100W] | -
r_2831No1: phosphatidylinositol 4-kinase (1-18:1, 2-16:1), vacuolar membrane (No1) | ATP [vacuolar membrane] + 1-phosphatidyl-1D-myo-inositol (1-18:1, 2-16:1) [vacuolar membrane] + 0.00010028 holo_prot_P42951 [cytoplasm] => H+ [vacuolar membrane] + ADP [vacuolar membrane] + 1-phosphatidyl-1D-myo-inositol 4-phosphate (1-18:1, 2-16:1) [vacuolar membrane] | several | - | LSB6 [YJL100W] | -
r_2832No1: phosphatidylinositol 4-kinase (1-16:0, 2-18:1), vacuolar membrane (No1) | ATP [vacuolar membrane] + 1-phosphatidyl-1D-myo-inositol (1-16:0, 2-18:1) [vacuolar membrane] + 0.00010028 holo_prot_P42951 [cytoplasm] => H+ [vacuolar membrane] + ADP [vacuolar membrane] + 1-phosphatidyl-1D-myo-inositol 4-phosphate (1-16:0, 2-18:1) [vacuolar membrane] | several | - | LSB6 [YJL100W] | -
r_2833No1: phosphatidylinositol 4-kinase (1-16:1, 2-18:1), vacuolar membrane (No1) | ATP [vacuolar membrane] + 1-phosphatidyl-1D-myo-inositol (1-16:1, 2-18:1) [vacuolar membrane] + 0.00010028 holo_prot_P42951 [cytoplasm] => H+ [vacuolar membrane] + ADP [vacuolar membrane] + 1-phosphatidyl-1D-myo-inositol 4-phosphate (1-16:1, 2-18:1) [vacuolar membrane] | several | - | LSB6 [YJL100W] | -
r_2834No1: phosphatidylinositol 4-kinase (1-18:0, 2-18:1), vacuolar membrane (No1) | ATP [vacuolar membrane] + 1-phosphatidyl-1D-myo-inositol (1-18:0, 2-18:1) [vacuolar membrane] + 0.00010028 holo_prot_P42951 [cytoplasm] => H+ [vacuolar membrane] + ADP [vacuolar membrane] + 1-phosphatidyl-1D-myo-inositol 4-phosphate (1-18:0, 2-18:1) [vacuolar membrane] | several | - | LSB6 [YJL100W] | -
r_2835No1: phosphatidylinositol 4-kinase (1-18:1, 2-18:1), vacuolar membrane (No1) | ATP [vacuolar membrane] + 1-phosphatidyl-1D-myo-inositol (1-18:1, 2-18:1) [vacuolar membrane] + 0.00010028 holo_prot_P42951 [cytoplasm] => H+ [vacuolar membrane] + ADP [vacuolar membrane] + 1-phosphatidyl-1D-myo-inositol 4-phosphate (1-18:1, 2-18:1) [vacuolar membrane] | several | - | LSB6 [YJL100W] | -
r_2844No1: phosphatidylinositol 4-kinase (1-16:0, 2-16:1), nucleus (No1) | ATP [nucleus] + 1-phosphatidyl-1D-myo-inositol (1-16:0, 2-16:1) [nucleus] + 0.00010028 holo_prot_P39104 [cytoplasm] => ADP [nucleus] + H+ [nucleus] + 1-phosphatidyl-1D-myo-inositol 4-phosphate (1-16:0, 2-16:1) [nucleus] | several | - | PIK1 [YNL267W] | -
r_2860No1: PI 4-P 5-kinase (1-16:0, 2-16:1), nucleus (No1) | ATP [nucleus] + 1-phosphatidyl-1D-myo-inositol 4-phosphate (1-16:0, 2-16:1) [nucleus] + 0.00015525 holo_prot_P38994 [cytoplasm] => ADP [nucleus] + H+ [nucleus] + 1-phosphatidyl-1D-myo-inositol 4,5-bisphosphate (1-16:0, 2-16:1) [nucleus] | several | - | MSS4 [YDR208W] | -
r_3090No1: PI 4,5-P2 phospholipase C (1-16:0, 2-16:1), nucleus (No1) | H2O [nucleus] + 1-phosphatidyl-1D-myo-inositol 4,5-bisphosphate (1-16:0, 2-16:1) [nucleus] + 3.2023e-07 holo_prot_P32383 [cytoplasm] => 1D-myo-inositol 1,4,5-trisphosphate [nucleus] + H+ [nucleus] + diglyceride (1-16:0, 2-16:1) [nucleus] | several | - | PLC1 [YPL268W] | -
r_0574No1: inositol-1,4,5-triphosphate 6-kinase, nucleus (No1) | 1D-myo-inositol 1,4,5-trisphosphate [nucleus] + ATP [nucleus] + H+ [nucleus] + 2.3125e-05 holo_prot_P07250 [cytoplasm] => 1D-myo-inositol 1,4,5,6-tetrakisphosphate [nucleus] + ADP [nucleus] | several | - | ARG82 [YDR173C] | -
r_0573No1: inositol-1,4,5,6- tetrakisphosphate 3-kinase, nucleus (No1) | 1D-myo-inositol 1,4,5,6-tetrakisphosphate [nucleus] + ATP [nucleus] + H+ [nucleus] + 2.3125e-05 holo_prot_P07250 [cytoplasm] => ADP [nucleus] + myo-inositol 1,3,4,5,6-pentakisphosphate [nucleus] | several | - | ARG82 [YDR173C] | -
r_0571No1: inositol-1,3,4,5,6-pentakisphosphate 2-kinase (No1) | ATP [nucleus] + H+ [nucleus] + myo-inositol 1,3,4,5,6-pentakisphosphate [nucleus] + 0.00037844 holo_prot_Q06667 [cytoplasm] => ADP [nucleus] + myo-inositol hexakisphosphate [nucleus] | several | - | IPK1 [YDR315C] | -
r_0575No1: inositol-1,4,5-trisphosphate 3-kinase, nucleus (No1) | 1D-myo-inositol 1,4,5-trisphosphate [nucleus] + ATP [nucleus] + H+ [nucleus] + 2.3125e-05 holo_prot_P07250 [cytoplasm] => 1D-myo-inositol 1,3,4,5-tetrakisphosphate [nucleus] + ADP [nucleus] | several | - | ARG82 [YDR173C] | -
r_0572No1: inositol-1,3,4,5-triphosphate 6-kinase, nucleus (No1) | 1D-myo-inositol 1,3,4,5-tetrakisphosphate [nucleus] + ATP [nucleus] + H+ [nucleus] + 2.3125e-05 holo_prot_P07250 [cytoplasm] => ADP [nucleus] + myo-inositol 1,3,4,5,6-pentakisphosphate [nucleus] | several | - | ARG82 [YDR173C] | -
r_2845No1: phosphatidylinositol 4-kinase (1-16:1, 2-16:1), nucleus (No1) | ATP [nucleus] + 1-phosphatidyl-1D-myo-inositol (1-16:1, 2-16:1) [nucleus] + 0.00010028 holo_prot_P39104 [cytoplasm] => ADP [nucleus] + H+ [nucleus] + 1-phosphatidyl-1D-myo-inositol 4-phosphate (1-16:1, 2-16:1) [nucleus] | several | - | PIK1 [YNL267W] | -
r_2861No1: PI 4-P 5-kinase (1-16:1, 2-16:1), nucleus (No1) | ATP [nucleus] + 1-phosphatidyl-1D-myo-inositol 4-phosphate (1-16:1, 2-16:1) [nucleus] + 0.00015525 holo_prot_P38994 [cytoplasm] => ADP [nucleus] + H+ [nucleus] + 1-phosphatidyl-1D-myo-inositol 4,5-bisphosphate (1-16:1, 2-16:1) [nucleus] | several | - | MSS4 [YDR208W] | -
r_3091No1: PI 4,5-P2 phospholipase C (1-16:1, 2-16:1), nucleus (No1) | H2O [nucleus] + 1-phosphatidyl-1D-myo-inositol 4,5-bisphosphate (1-16:1, 2-16:1) [nucleus] + 3.2023e-07 holo_prot_P32383 [cytoplasm] => 1D-myo-inositol 1,4,5-trisphosphate [nucleus] + H+ [nucleus] + diglyceride (1-16:1, 2-16:1) [nucleus] | several | - | PLC1 [YPL268W] | -
r_2846No1: phosphatidylinositol 4-kinase (1-18:0, 2-16:1), nucleus (No1) | ATP [nucleus] + 1-phosphatidyl-1D-myo-inositol (1-18:0, 2-16:1) [nucleus] + 0.00010028 holo_prot_P39104 [cytoplasm] => ADP [nucleus] + H+ [nucleus] + 1-phosphatidyl-1D-myo-inositol 4-phosphate (1-18:0, 2-16:1) [nucleus] | several | - | PIK1 [YNL267W] | -
r_2862No1: PI 4-P 5-kinase (1-18:0, 2-16:1), nucleus (No1) | ATP [nucleus] + 1-phosphatidyl-1D-myo-inositol 4-phosphate (1-18:0, 2-16:1) [nucleus] + 0.00015525 holo_prot_P38994 [cytoplasm] => ADP [nucleus] + H+ [nucleus] + 1-phosphatidyl-1D-myo-inositol 4,5-bisphosphate (1-18:0, 2-16:1) [nucleus] | several | - | MSS4 [YDR208W] | -
r_3092No1: PI 4,5-P2 phospholipase C (1-18:0, 2-16:1), nucleus (No1) | H2O [nucleus] + 1-phosphatidyl-1D-myo-inositol 4,5-bisphosphate (1-18:0, 2-16:1) [nucleus] + 3.2023e-07 holo_prot_P32383 [cytoplasm] => 1D-myo-inositol 1,4,5-trisphosphate [nucleus] + H+ [nucleus] + diglyceride (1-18:0, 2-16:1) [nucleus] | several | - | PLC1 [YPL268W] | -
r_2847No1: phosphatidylinositol 4-kinase (1-18:1, 2-16:1), nucleus (No1) | ATP [nucleus] + 1-phosphatidyl-1D-myo-inositol (1-18:1, 2-16:1) [nucleus] + 0.00010028 holo_prot_P39104 [cytoplasm] => ADP [nucleus] + H+ [nucleus] + 1-phosphatidyl-1D-myo-inositol 4-phosphate (1-18:1, 2-16:1) [nucleus] | several | - | PIK1 [YNL267W] | -
r_2863No1: PI 4-P 5-kinase (1-18:1, 2-16:1), nucleus (No1) | ATP [nucleus] + 1-phosphatidyl-1D-myo-inositol 4-phosphate (1-18:1, 2-16:1) [nucleus] + 0.00015525 holo_prot_P38994 [cytoplasm] => ADP [nucleus] + H+ [nucleus] + 1-phosphatidyl-1D-myo-inositol 4,5-bisphosphate (1-18:1, 2-16:1) [nucleus] | several | - | MSS4 [YDR208W] | -
r_3093No1: PI 4,5-P2 phospholipase C (1-18:1, 2-16:1), nucleus (No1) | H2O [nucleus] + 1-phosphatidyl-1D-myo-inositol 4,5-bisphosphate (1-18:1, 2-16:1) [nucleus] + 3.2023e-07 holo_prot_P32383 [cytoplasm] => 1D-myo-inositol 1,4,5-trisphosphate [nucleus] + H+ [nucleus] + diglyceride (1-18:1, 2-16:1) [nucleus] | several | - | PLC1 [YPL268W] | -
r_2848No1: phosphatidylinositol 4-kinase (1-16:0, 2-18:1), nucleus (No1) | ATP [nucleus] + 1-phosphatidyl-1D-myo-inositol (1-16:0, 2-18:1) [nucleus] + 0.00010028 holo_prot_P39104 [cytoplasm] => ADP [nucleus] + H+ [nucleus] + 1-phosphatidyl-1D-myo-inositol 4-phosphate (1-16:0, 2-18:1) [nucleus] | several | - | PIK1 [YNL267W] | -
r_2864No1: PI 4-P 5-kinase (1-16:0, 2-18:1), nucleus (No1) | ATP [nucleus] + 1-phosphatidyl-1D-myo-inositol 4-phosphate (1-16:0, 2-18:1) [nucleus] + 0.00015525 holo_prot_P38994 [cytoplasm] => ADP [nucleus] + H+ [nucleus] + 1-phosphatidyl-1D-myo-inositol 4,5-bisphosphate (1-16:0, 2-18:1) [nucleus] | several | - | MSS4 [YDR208W] | -
r_3094No1: PI 4,5-P2 phospholipase C (1-16:0, 2-18:1), nucleus (No1) | H2O [nucleus] + 1-phosphatidyl-1D-myo-inositol 4,5-bisphosphate (1-16:0, 2-18:1) [nucleus] + 3.2023e-07 holo_prot_P32383 [cytoplasm] => 1D-myo-inositol 1,4,5-trisphosphate [nucleus] + H+ [nucleus] + diglyceride (1-16:0, 2-18:1) [nucleus] | several | - | PLC1 [YPL268W] | -
r_2849No1: phosphatidylinositol 4-kinase (1-16:1, 2-18:1), nucleus (No1) | ATP [nucleus] + 1-phosphatidyl-1D-myo-inositol (1-16:1, 2-18:1) [nucleus] + 0.00010028 holo_prot_P39104 [cytoplasm] => ADP [nucleus] + H+ [nucleus] + 1-phosphatidyl-1D-myo-inositol 4-phosphate (1-16:1, 2-18:1) [nucleus] | several | - | PIK1 [YNL267W] | -
r_2865No1: PI 4-P 5-kinase (1-16:1, 2-18:1), nucleus (No1) | ATP [nucleus] + 1-phosphatidyl-1D-myo-inositol 4-phosphate (1-16:1, 2-18:1) [nucleus] + 0.00015525 holo_prot_P38994 [cytoplasm] => ADP [nucleus] + H+ [nucleus] + 1-phosphatidyl-1D-myo-inositol 4,5-bisphosphate (1-16:1, 2-18:1) [nucleus] | several | - | MSS4 [YDR208W] | -
r_3095No1: PI 4,5-P2 phospholipase C (1-16:1, 2-18:1), nucleus (No1) | H2O [nucleus] + 1-phosphatidyl-1D-myo-inositol 4,5-bisphosphate (1-16:1, 2-18:1) [nucleus] + 3.2023e-07 holo_prot_P32383 [cytoplasm] => 1D-myo-inositol 1,4,5-trisphosphate [nucleus] + H+ [nucleus] + diglyceride (1-16:1, 2-18:1) [nucleus] | several | - | PLC1 [YPL268W] | -
r_2850No1: phosphatidylinositol 4-kinase (1-18:0, 2-18:1), nucleus (No1) | ATP [nucleus] + 1-phosphatidyl-1D-myo-inositol (1-18:0, 2-18:1) [nucleus] + 0.00010028 holo_prot_P39104 [cytoplasm] => ADP [nucleus] + H+ [nucleus] + 1-phosphatidyl-1D-myo-inositol 4-phosphate (1-18:0, 2-18:1) [nucleus] | several | - | PIK1 [YNL267W] | -
r_2866No1: PI 4-P 5-kinase (1-18:0, 2-18:1), nucleus (No1) | ATP [nucleus] + 1-phosphatidyl-1D-myo-inositol 4-phosphate (1-18:0, 2-18:1) [nucleus] + 0.00015525 holo_prot_P38994 [cytoplasm] => ADP [nucleus] + H+ [nucleus] + 1-phosphatidyl-1D-myo-inositol 4,5-bisphosphate (1-18:0, 2-18:1) [nucleus] | several | - | MSS4 [YDR208W] | -
r_3096No1: PI 4,5-P2 phospholipase C (1-18:0, 2-18:1), nucleus (No1) | H2O [nucleus] + 1-phosphatidyl-1D-myo-inositol 4,5-bisphosphate (1-18:0, 2-18:1) [nucleus] + 3.2023e-07 holo_prot_P32383 [cytoplasm] => 1D-myo-inositol 1,4,5-trisphosphate [nucleus] + H+ [nucleus] + diglyceride (1-18:0, 2-18:1) [nucleus] | several | - | PLC1 [YPL268W] | -
r_2851No1: phosphatidylinositol 4-kinase (1-18:1, 2-18:1), nucleus (No1) | ATP [nucleus] + 1-phosphatidyl-1D-myo-inositol (1-18:1, 2-18:1) [nucleus] + 0.00010028 holo_prot_P39104 [cytoplasm] => ADP [nucleus] + H+ [nucleus] + 1-phosphatidyl-1D-myo-inositol 4-phosphate (1-18:1, 2-18:1) [nucleus] | several | - | PIK1 [YNL267W] | -
r_2867No1: PI 4-P 5-kinase (1-18:1, 2-18:1), nucleus (No1) | ATP [nucleus] + 1-phosphatidyl-1D-myo-inositol 4-phosphate (1-18:1, 2-18:1) [nucleus] + 0.00015525 holo_prot_P38994 [cytoplasm] => ADP [nucleus] + H+ [nucleus] + 1-phosphatidyl-1D-myo-inositol 4,5-bisphosphate (1-18:1, 2-18:1) [nucleus] | several | - | MSS4 [YDR208W] | -
r_3097No1: PI 4,5-P2 phospholipase C (1-18:1, 2-18:1), nucleus (No1) | H2O [nucleus] + 1-phosphatidyl-1D-myo-inositol 4,5-bisphosphate (1-18:1, 2-18:1) [nucleus] + 3.2023e-07 holo_prot_P32383 [cytoplasm] => 1D-myo-inositol 1,4,5-trisphosphate [nucleus] + H+ [nucleus] + diglyceride (1-18:1, 2-18:1) [nucleus] | several | - | PLC1 [YPL268W] | -
r_2852No1: phosphatidylinositol 3-kinase (1-16:0, 2-16:1), vacuolar membrane (No1) | 1-phosphatidyl-1D-myo-inositol (1-16:0, 2-16:1) [vacuolar membrane] + ATP [vacuolar membrane] + 1.7361 holo_prot_P22219 [cytoplasm] + 1.7361 holo_prot_P22543 [cytoplasm] => H+ [vacuolar membrane] + ADP [vacuolar membrane] + 1-phosphatidyl-1D-myo-inositol 3-phosphate (1-16:0, 2-16:1) [vacuolar membrane] | several | - | VPS15 [YBR097W] and VPS34 [YLR240W] | -
r_2876No1: PI 3-P 5-kinase (1-16:0, 2-16:1), vacuolar membrane (No1) | ATP [vacuolar membrane] + 1-phosphatidyl-1D-myo-inositol 3-phosphate (1-16:0, 2-16:1) [vacuolar membrane] + 4.9781e-06 holo_prot_P34756 [cytoplasm] => H+ [vacuolar membrane] + ADP [vacuolar membrane] + 1-phosphatidyl-1D-myo-inositol 3,5-bisphosphate (1-16:0, 2-16:1) [vacuolar membrane] | several | - | FAB1 [YFR019W] | -
r_2853No1: phosphatidylinositol 3-kinase (1-16:1, 2-16:1), vacuolar membrane (No1) | ATP [vacuolar membrane] + 1-phosphatidyl-1D-myo-inositol (1-16:1, 2-16:1) [vacuolar membrane] + 1.7361 holo_prot_P22219 [cytoplasm] + 1.7361 holo_prot_P22543 [cytoplasm] => H+ [vacuolar membrane] + ADP [vacuolar membrane] + 1-phosphatidyl-1D-myo-inositol 3-phosphate (1-16:1, 2-16:1) [vacuolar membrane] | several | - | VPS15 [YBR097W] and VPS34 [YLR240W] | -
r_2877No1: PI 3-P 5-kinase (1-16:1, 2-16:1), vacuolar membrane (No1) | ATP [vacuolar membrane] + 1-phosphatidyl-1D-myo-inositol 3-phosphate (1-16:1, 2-16:1) [vacuolar membrane] + 4.9781e-06 holo_prot_P34756 [cytoplasm] => H+ [vacuolar membrane] + ADP [vacuolar membrane] + 1-phosphatidyl-1D-myo-inositol 3,5-bisphosphate (1-16:1, 2-16:1) [vacuolar membrane] | several | - | FAB1 [YFR019W] | -
r_2854No1: phosphatidylinositol 3-kinase (1-18:0, 2-16:1), vacuolar membrane (No1) | ATP [vacuolar membrane] + 1-phosphatidyl-1D-myo-inositol (1-18:0, 2-16:1) [vacuolar membrane] + 1.7361 holo_prot_P22219 [cytoplasm] + 1.7361 holo_prot_P22543 [cytoplasm] => H+ [vacuolar membrane] + ADP [vacuolar membrane] + 1-phosphatidyl-1D-myo-inositol 3-phosphate (1-18:0, 2-16:1) [vacuolar membrane] | several | - | VPS15 [YBR097W] and VPS34 [YLR240W] | -
r_2878No1: PI 3-P 5-kinase (1-18:0, 2-16:1), vacuolar membrane (No1) | ATP [vacuolar membrane] + 1-phosphatidyl-1D-myo-inositol 3-phosphate (1-18:0, 2-16:1) [vacuolar membrane] + 4.9781e-06 holo_prot_P34756 [cytoplasm] => H+ [vacuolar membrane] + ADP [vacuolar membrane] + 1-phosphatidyl-1D-myo-inositol 3,5-bisphosphate (1-18:0, 2-16:1) [vacuolar membrane] | several | - | FAB1 [YFR019W] | -
r_2855No1: phosphatidylinositol 3-kinase (1-18:1, 2-16:1), vacuolar membrane (No1) | ATP [vacuolar membrane] + 1-phosphatidyl-1D-myo-inositol (1-18:1, 2-16:1) [vacuolar membrane] + 1.7361 holo_prot_P22219 [cytoplasm] + 1.7361 holo_prot_P22543 [cytoplasm] => H+ [vacuolar membrane] + ADP [vacuolar membrane] + 1-phosphatidyl-1D-myo-inositol 3-phosphate (1-18:1, 2-16:1) [vacuolar membrane] | several | - | VPS15 [YBR097W] and VPS34 [YLR240W] | -
r_2879No1: PI 3-P 5-kinase (1-18:1, 2-16:1), vacuolar membrane (No1) | ATP [vacuolar membrane] + 1-phosphatidyl-1D-myo-inositol 3-phosphate (1-18:1, 2-16:1) [vacuolar membrane] + 4.9781e-06 holo_prot_P34756 [cytoplasm] => H+ [vacuolar membrane] + ADP [vacuolar membrane] + 1-phosphatidyl-1D-myo-inositol 3,5-bisphosphate (1-18:1, 2-16:1) [vacuolar membrane] | several | - | FAB1 [YFR019W] | -
r_2856No1: phosphatidylinositol 3-kinase (1-16:0, 2-18:1), vacuolar membrane (No1) | ATP [vacuolar membrane] + 1-phosphatidyl-1D-myo-inositol (1-16:0, 2-18:1) [vacuolar membrane] + 1.7361 holo_prot_P22219 [cytoplasm] + 1.7361 holo_prot_P22543 [cytoplasm] => H+ [vacuolar membrane] + ADP [vacuolar membrane] + 1-phosphatidyl-1D-myo-inositol 3-phosphate (1-16:0, 2-18:1) [vacuolar membrane] | several | - | VPS15 [YBR097W] and VPS34 [YLR240W] | -
r_2880No1: PI 3-P 5-kinase (1-16:0, 2-18:1), vacuolar membrane (No1) | ATP [vacuolar membrane] + 1-phosphatidyl-1D-myo-inositol 3-phosphate (1-16:0, 2-18:1) [vacuolar membrane] + 4.9781e-06 holo_prot_P34756 [cytoplasm] => H+ [vacuolar membrane] + ADP [vacuolar membrane] + 1-phosphatidyl-1D-myo-inositol 3,5-bisphosphate (1-16:0, 2-18:1) [vacuolar membrane] | several | - | FAB1 [YFR019W] | -
r_2857No1: phosphatidylinositol 3-kinase (1-16:1, 2-18:1), vacuolar membrane (No1) | ATP [vacuolar membrane] + 1-phosphatidyl-1D-myo-inositol (1-16:1, 2-18:1) [vacuolar membrane] + 1.7361 holo_prot_P22219 [cytoplasm] + 1.7361 holo_prot_P22543 [cytoplasm] => H+ [vacuolar membrane] + ADP [vacuolar membrane] + 1-phosphatidyl-1D-myo-inositol 3-phosphate (1-16:1, 2-18:1) [vacuolar membrane] | several | - | VPS15 [YBR097W] and VPS34 [YLR240W] | -
r_2881No1: PI 3-P 5-kinase (1-16:1, 2-18:1), vacuolar membrane (No1) | ATP [vacuolar membrane] + 1-phosphatidyl-1D-myo-inositol 3-phosphate (1-16:1, 2-18:1) [vacuolar membrane] + 4.9781e-06 holo_prot_P34756 [cytoplasm] => H+ [vacuolar membrane] + ADP [vacuolar membrane] + 1-phosphatidyl-1D-myo-inositol 3,5-bisphosphate (1-16:1, 2-18:1) [vacuolar membrane] | several | - | FAB1 [YFR019W] | -
r_2858No1: phosphatidylinositol 3-kinase (1-18:0, 2-18:1), vacuolar membrane (No1) | ATP [vacuolar membrane] + 1-phosphatidyl-1D-myo-inositol (1-18:0, 2-18:1) [vacuolar membrane] + 1.7361 holo_prot_P22219 [cytoplasm] + 1.7361 holo_prot_P22543 [cytoplasm] => H+ [vacuolar membrane] + ADP [vacuolar membrane] + 1-phosphatidyl-1D-myo-inositol 3-phosphate (1-18:0, 2-18:1) [vacuolar membrane] | several | - | VPS15 [YBR097W] and VPS34 [YLR240W] | -
r_2882No1: PI 3-P 5-kinase (1-18:0, 2-18:1), vacuolar membrane (No1) | ATP [vacuolar membrane] + 1-phosphatidyl-1D-myo-inositol 3-phosphate (1-18:0, 2-18:1) [vacuolar membrane] + 4.9781e-06 holo_prot_P34756 [cytoplasm] => H+ [vacuolar membrane] + ADP [vacuolar membrane] + 1-phosphatidyl-1D-myo-inositol 3,5-bisphosphate (1-18:0, 2-18:1) [vacuolar membrane] | several | - | FAB1 [YFR019W] | -
r_2859No1: phosphatidylinositol 3-kinase (1-18:1, 2-18:1), vacuolar membrane (No1) | ATP [vacuolar membrane] + 1-phosphatidyl-1D-myo-inositol (1-18:1, 2-18:1) [vacuolar membrane] + 1.7361 holo_prot_P22219 [cytoplasm] + 1.7361 holo_prot_P22543 [cytoplasm] => H+ [vacuolar membrane] + ADP [vacuolar membrane] + 1-phosphatidyl-1D-myo-inositol 3-phosphate (1-18:1, 2-18:1) [vacuolar membrane] | several | - | VPS15 [YBR097W] and VPS34 [YLR240W] | -
r_2883No1: PI 3-P 5-kinase (1-18:1, 2-18:1), vacuolar membrane (No1) | ATP [vacuolar membrane] + 1-phosphatidyl-1D-myo-inositol 3-phosphate (1-18:1, 2-18:1) [vacuolar membrane] + 4.9781e-06 holo_prot_P34756 [cytoplasm] => H+ [vacuolar membrane] + ADP [vacuolar membrane] + 1-phosphatidyl-1D-myo-inositol 3,5-bisphosphate (1-18:1, 2-18:1) [vacuolar membrane] | several | - | FAB1 [YFR019W] | -
r_3082No1: PI 4,5-P2 phospholipase C (1-16:0, 2-16:1), cytoplasm (No1) | H2O + 1-phosphatidyl-1D-myo-inositol 4,5-bisphosphate (1-16:0, 2-16:1) + 3.2023e-07 holo_prot_P32383 => H+ + diglyceride (1-16:0, 2-16:1) + 1D-myo-inositol 1,4,5-trisphosphate | cytoplasm | - | PLC1 [YPL268W] | -
r_3083No1: PI 4,5-P2 phospholipase C (1-16:1, 2-16:1), cytoplasm (No1) | H2O + 1-phosphatidyl-1D-myo-inositol 4,5-bisphosphate (1-16:1, 2-16:1) + 3.2023e-07 holo_prot_P32383 => H+ + 1D-myo-inositol 1,4,5-trisphosphate + diglyceride (1-16:1, 2-16:1) | cytoplasm | - | PLC1 [YPL268W] | -
r_3084No1: PI 4,5-P2 phospholipase C (1-18:0, 2-16:1), cytoplasm (No1) | H2O + 1-phosphatidyl-1D-myo-inositol 4,5-bisphosphate (1-18:0, 2-16:1) + 3.2023e-07 holo_prot_P32383 => H+ + 1D-myo-inositol 1,4,5-trisphosphate + diglyceride (1-18:0, 2-16:1) | cytoplasm | - | PLC1 [YPL268W] | -
r_3085No1: PI 4,5-P2 phospholipase C (1-18:1, 2-16:1), cytoplasm (No1) | H2O + 1-phosphatidyl-1D-myo-inositol 4,5-bisphosphate (1-18:1, 2-16:1) + 3.2023e-07 holo_prot_P32383 => H+ + 1D-myo-inositol 1,4,5-trisphosphate + diglyceride (1-18:1, 2-16:1) | cytoplasm | - | PLC1 [YPL268W] | -
r_3086No1: PI 4,5-P2 phospholipase C (1-16:0, 2-18:1), cytoplasm (No1) | H2O + 1-phosphatidyl-1D-myo-inositol 4,5-bisphosphate (1-16:0, 2-18:1) + 3.2023e-07 holo_prot_P32383 => H+ + 1D-myo-inositol 1,4,5-trisphosphate + diglyceride (1-16:0, 2-18:1) | cytoplasm | - | PLC1 [YPL268W] | -
r_3087No1: PI 4,5-P2 phospholipase C (1-16:1, 2-18:1), cytoplasm (No1) | H2O + 1-phosphatidyl-1D-myo-inositol 4,5-bisphosphate (1-16:1, 2-18:1) + 3.2023e-07 holo_prot_P32383 => H+ + 1D-myo-inositol 1,4,5-trisphosphate + diglyceride (1-16:1, 2-18:1) | cytoplasm | - | PLC1 [YPL268W] | -
r_3088No1: PI 4,5-P2 phospholipase C (1-18:0, 2-18:1), cytoplasm (No1) | H2O + 1-phosphatidyl-1D-myo-inositol 4,5-bisphosphate (1-18:0, 2-18:1) + 3.2023e-07 holo_prot_P32383 => H+ + 1D-myo-inositol 1,4,5-trisphosphate + diglyceride (1-18:0, 2-18:1) | cytoplasm | - | PLC1 [YPL268W] | -
r_3089No1: PI 4,5-P2 phospholipase C (1-18:1, 2-18:1), cytoplasm (No1) | H2O + 1-phosphatidyl-1D-myo-inositol 4,5-bisphosphate (1-18:1, 2-18:1) + 3.2023e-07 holo_prot_P32383 => H+ + 1D-myo-inositol 1,4,5-trisphosphate + diglyceride (1-18:1, 2-18:1) | cytoplasm | - | PLC1 [YPL268W] | -
r_3128No1: PI 3-P phosphatase (1-16:0, 2-16:1), ER membrane (No1) | H2O [endoplasmic reticulum membrane] + 1-phosphatidyl-1D-myo-inositol 3-phosphate (1-16:0, 2-16:1) [endoplasmic reticulum membrane] + 3.3347e-07 holo_prot_P32368 [cytoplasm] => phosphate [endoplasmic reticulum membrane] + 1-phosphatidyl-1D-myo-inositol (1-16:0, 2-16:1) [endoplasmic reticulum membrane] | several | - | SAC1 [YKL212W] | -
r_3129No1: PI 3-P phosphatase (1-16:1, 2-16:1), ER membrane (No1) | H2O [endoplasmic reticulum membrane] + 1-phosphatidyl-1D-myo-inositol 3-phosphate (1-16:1, 2-16:1) [endoplasmic reticulum membrane] + 3.3347e-07 holo_prot_P32368 [cytoplasm] => phosphate [endoplasmic reticulum membrane] + 1-phosphatidyl-1D-myo-inositol (1-16:1, 2-16:1) [endoplasmic reticulum membrane] | several | - | SAC1 [YKL212W] | -
r_3130No1: PI 3-P phosphatase (1-18:0, 2-16:1), ER membrane (No1) | H2O [endoplasmic reticulum membrane] + 1-phosphatidyl-1D-myo-inositol 3-phosphate (1-18:0, 2-16:1) [endoplasmic reticulum membrane] + 3.3347e-07 holo_prot_P32368 [cytoplasm] => phosphate [endoplasmic reticulum membrane] + 1-phosphatidyl-1D-myo-inositol (1-18:0, 2-16:1) [endoplasmic reticulum membrane] | several | - | SAC1 [YKL212W] | -
r_3131No1: PI 3-P phosphatase (1-18:1, 2-16:1), ER membrane (No1) | H2O [endoplasmic reticulum membrane] + 1-phosphatidyl-1D-myo-inositol 3-phosphate (1-18:1, 2-16:1) [endoplasmic reticulum membrane] + 3.3347e-07 holo_prot_P32368 [cytoplasm] => phosphate [endoplasmic reticulum membrane] + 1-phosphatidyl-1D-myo-inositol (1-18:1, 2-16:1) [endoplasmic reticulum membrane] | several | - | SAC1 [YKL212W] | -
r_3132No1: PI 3-P phosphatase (1-16:0, 2-18:1), ER membrane (No1) | H2O [endoplasmic reticulum membrane] + 1-phosphatidyl-1D-myo-inositol 3-phosphate (1-16:0, 2-18:1) [endoplasmic reticulum membrane] + 3.3347e-07 holo_prot_P32368 [cytoplasm] => phosphate [endoplasmic reticulum membrane] + 1-phosphatidyl-1D-myo-inositol (1-16:0, 2-18:1) [endoplasmic reticulum membrane] | several | - | SAC1 [YKL212W] | -
r_3133No1: PI 3-P phosphatase (1-16:1, 2-18:1), ER membrane (No1) | H2O [endoplasmic reticulum membrane] + 1-phosphatidyl-1D-myo-inositol 3-phosphate (1-16:1, 2-18:1) [endoplasmic reticulum membrane] + 3.3347e-07 holo_prot_P32368 [cytoplasm] => phosphate [endoplasmic reticulum membrane] + 1-phosphatidyl-1D-myo-inositol (1-16:1, 2-18:1) [endoplasmic reticulum membrane] | several | - | SAC1 [YKL212W] | -
r_3134No1: PI 3-P phosphatase (1-18:0, 2-18:1), ER membrane (No1) | H2O [endoplasmic reticulum membrane] + 1-phosphatidyl-1D-myo-inositol 3-phosphate (1-18:0, 2-18:1) [endoplasmic reticulum membrane] + 3.3347e-07 holo_prot_P32368 [cytoplasm] => phosphate [endoplasmic reticulum membrane] + 1-phosphatidyl-1D-myo-inositol (1-18:0, 2-18:1) [endoplasmic reticulum membrane] | several | - | SAC1 [YKL212W] | -
r_3135No1: PI 3-P phosphatase (1-18:1, 2-18:1), ER membrane (No1) | H2O [endoplasmic reticulum membrane] + 1-phosphatidyl-1D-myo-inositol 3-phosphate (1-18:1, 2-18:1) [endoplasmic reticulum membrane] + 3.3347e-07 holo_prot_P32368 [cytoplasm] => phosphate [endoplasmic reticulum membrane] + 1-phosphatidyl-1D-myo-inositol (1-18:1, 2-18:1) [endoplasmic reticulum membrane] | several | - | SAC1 [YKL212W] | -
r_3136No1: PI 3-P phosphatase (1-16:0, 2-16:1), Golgi membrane (No1) | H2O [Golgi membrane] + 1-phosphatidyl-1D-myo-inositol 3-phosphate (1-16:0, 2-16:1) [Golgi membrane] + 3.3347e-07 holo_prot_P32368 [cytoplasm] => phosphate [Golgi membrane] + 1-phosphatidyl-1D-myo-inositol (1-16:0, 2-16:1) [Golgi membrane] | several | - | SAC1 [YKL212W] | -
r_2836No1: phosphatidylinositol 4-kinase (1-16:0, 2-16:1), Golgi membrane (No1) | 1-phosphatidyl-1D-myo-inositol (1-16:0, 2-16:1) [Golgi membrane] + ATP [Golgi membrane] + 0.00010028 holo_prot_P39104 [cytoplasm] + 0.00010028 holo_prot_Q06389 [cytoplasm] => H+ [Golgi membrane] + ADP [Golgi membrane] + 1-phosphatidyl-1D-myo-inositol 4-phosphate (1-16:0, 2-16:1) [Golgi membrane] | several | - | FRQ1 [YDR373W] and PIK1 [YNL267W] | -
r_3168No1: PI 4-P phosphatase (1-16:0, 2-16:1), Golgi membrane (No1) | H2O [Golgi membrane] + 1-phosphatidyl-1D-myo-inositol 4-phosphate (1-16:0, 2-16:1) [Golgi membrane] + 3.3347e-07 holo_prot_P32368 [cytoplasm] => phosphate [Golgi membrane] + 1-phosphatidyl-1D-myo-inositol (1-16:0, 2-16:1) [Golgi membrane] | several | - | SAC1 [YKL212W] | -
r_3137No1: PI 3-P phosphatase (1-16:1, 2-16:1), Golgi membrane (No1) | H2O [Golgi membrane] + 1-phosphatidyl-1D-myo-inositol 3-phosphate (1-16:1, 2-16:1) [Golgi membrane] + 3.3347e-07 holo_prot_P32368 [cytoplasm] => phosphate [Golgi membrane] + 1-phosphatidyl-1D-myo-inositol (1-16:1, 2-16:1) [Golgi membrane] | several | - | SAC1 [YKL212W] | -
r_2837No1: phosphatidylinositol 4-kinase (1-16:1, 2-16:1), Golgi membrane (No1) | ATP [Golgi membrane] + 1-phosphatidyl-1D-myo-inositol (1-16:1, 2-16:1) [Golgi membrane] + 0.00010028 holo_prot_P39104 [cytoplasm] + 0.00010028 holo_prot_Q06389 [cytoplasm] => H+ [Golgi membrane] + ADP [Golgi membrane] + 1-phosphatidyl-1D-myo-inositol 4-phosphate (1-16:1, 2-16:1) [Golgi membrane] | several | - | FRQ1 [YDR373W] and PIK1 [YNL267W] | -
r_3169No1: PI 4-P phosphatase (1-16:1, 2-16:1), Golgi membrane (No1) | H2O [Golgi membrane] + 1-phosphatidyl-1D-myo-inositol 4-phosphate (1-16:1, 2-16:1) [Golgi membrane] + 3.3347e-07 holo_prot_P32368 [cytoplasm] => phosphate [Golgi membrane] + 1-phosphatidyl-1D-myo-inositol (1-16:1, 2-16:1) [Golgi membrane] | several | - | SAC1 [YKL212W] | -
r_3138No1: PI 3-P phosphatase (1-18:0, 2-16:1), Golgi membrane (No1) | H2O [Golgi membrane] + 1-phosphatidyl-1D-myo-inositol 3-phosphate (1-18:0, 2-16:1) [Golgi membrane] + 3.3347e-07 holo_prot_P32368 [cytoplasm] => phosphate [Golgi membrane] + 1-phosphatidyl-1D-myo-inositol (1-18:0, 2-16:1) [Golgi membrane] | several | - | SAC1 [YKL212W] | -
r_2838No1: phosphatidylinositol 4-kinase (1-18:0, 2-16:1), Golgi membrane (No1) | ATP [Golgi membrane] + 1-phosphatidyl-1D-myo-inositol (1-18:0, 2-16:1) [Golgi membrane] + 0.00010028 holo_prot_P39104 [cytoplasm] + 0.00010028 holo_prot_Q06389 [cytoplasm] => H+ [Golgi membrane] + ADP [Golgi membrane] + 1-phosphatidyl-1D-myo-inositol 4-phosphate (1-18:0, 2-16:1) [Golgi membrane] | several | - | FRQ1 [YDR373W] and PIK1 [YNL267W] | -
r_3170No1: PI 4-P phosphatase (1-18:0, 2-16:1), Golgi membrane (No1) | H2O [Golgi membrane] + 1-phosphatidyl-1D-myo-inositol 4-phosphate (1-18:0, 2-16:1) [Golgi membrane] + 3.3347e-07 holo_prot_P32368 [cytoplasm] => phosphate [Golgi membrane] + 1-phosphatidyl-1D-myo-inositol (1-18:0, 2-16:1) [Golgi membrane] | several | - | SAC1 [YKL212W] | -
r_3139No1: PI 3-P phosphatase (1-18:1, 2-16:1), Golgi membrane (No1) | H2O [Golgi membrane] + 1-phosphatidyl-1D-myo-inositol 3-phosphate (1-18:1, 2-16:1) [Golgi membrane] + 3.3347e-07 holo_prot_P32368 [cytoplasm] => phosphate [Golgi membrane] + 1-phosphatidyl-1D-myo-inositol (1-18:1, 2-16:1) [Golgi membrane] | several | - | SAC1 [YKL212W] | -
r_2839No1: phosphatidylinositol 4-kinase (1-18:1, 2-16:1), Golgi membrane (No1) | ATP [Golgi membrane] + 1-phosphatidyl-1D-myo-inositol (1-18:1, 2-16:1) [Golgi membrane] + 0.00010028 holo_prot_P39104 [cytoplasm] + 0.00010028 holo_prot_Q06389 [cytoplasm] => H+ [Golgi membrane] + ADP [Golgi membrane] + 1-phosphatidyl-1D-myo-inositol 4-phosphate (1-18:1, 2-16:1) [Golgi membrane] | several | - | FRQ1 [YDR373W] and PIK1 [YNL267W] | -
r_3171No1: PI 4-P phosphatase (1-18:1, 2-16:1), Golgi membrane (No1) | H2O [Golgi membrane] + 1-phosphatidyl-1D-myo-inositol 4-phosphate (1-18:1, 2-16:1) [Golgi membrane] + 3.3347e-07 holo_prot_P32368 [cytoplasm] => phosphate [Golgi membrane] + 1-phosphatidyl-1D-myo-inositol (1-18:1, 2-16:1) [Golgi membrane] | several | - | SAC1 [YKL212W] | -
r_3140No1: PI 3-P phosphatase (1-16:0, 2-18:1), Golgi membrane (No1) | H2O [Golgi membrane] + 1-phosphatidyl-1D-myo-inositol 3-phosphate (1-16:0, 2-18:1) [Golgi membrane] + 3.3347e-07 holo_prot_P32368 [cytoplasm] => phosphate [Golgi membrane] + 1-phosphatidyl-1D-myo-inositol (1-16:0, 2-18:1) [Golgi membrane] | several | - | SAC1 [YKL212W] | -
r_2840No1: phosphatidylinositol 4-kinase (1-16:0, 2-18:1), Golgi membrane (No1) | ATP [Golgi membrane] + 1-phosphatidyl-1D-myo-inositol (1-16:0, 2-18:1) [Golgi membrane] + 0.00010028 holo_prot_P39104 [cytoplasm] + 0.00010028 holo_prot_Q06389 [cytoplasm] => H+ [Golgi membrane] + ADP [Golgi membrane] + 1-phosphatidyl-1D-myo-inositol 4-phosphate (1-16:0, 2-18:1) [Golgi membrane] | several | - | FRQ1 [YDR373W] and PIK1 [YNL267W] | -
r_3172No1: PI 4-P phosphatase (1-16:0, 2-18:1), Golgi membrane (No1) | H2O [Golgi membrane] + 1-phosphatidyl-1D-myo-inositol 4-phosphate (1-16:0, 2-18:1) [Golgi membrane] + 3.3347e-07 holo_prot_P32368 [cytoplasm] => phosphate [Golgi membrane] + 1-phosphatidyl-1D-myo-inositol (1-16:0, 2-18:1) [Golgi membrane] | several | - | SAC1 [YKL212W] | -
r_3141No1: PI 3-P phosphatase (1-16:1, 2-18:1), Golgi membrane (No1) | H2O [Golgi membrane] + 1-phosphatidyl-1D-myo-inositol 3-phosphate (1-16:1, 2-18:1) [Golgi membrane] + 3.3347e-07 holo_prot_P32368 [cytoplasm] => phosphate [Golgi membrane] + 1-phosphatidyl-1D-myo-inositol (1-16:1, 2-18:1) [Golgi membrane] | several | - | SAC1 [YKL212W] | -
r_2841No1: phosphatidylinositol 4-kinase (1-16:1, 2-18:1), Golgi membrane (No1) | ATP [Golgi membrane] + 1-phosphatidyl-1D-myo-inositol (1-16:1, 2-18:1) [Golgi membrane] + 0.00010028 holo_prot_P39104 [cytoplasm] + 0.00010028 holo_prot_Q06389 [cytoplasm] => H+ [Golgi membrane] + ADP [Golgi membrane] + 1-phosphatidyl-1D-myo-inositol 4-phosphate (1-16:1, 2-18:1) [Golgi membrane] | several | - | FRQ1 [YDR373W] and PIK1 [YNL267W] | -
r_3173No1: PI 4-P phosphatase (1-16:1, 2-18:1), Golgi membrane (No1) | H2O [Golgi membrane] + 1-phosphatidyl-1D-myo-inositol 4-phosphate (1-16:1, 2-18:1) [Golgi membrane] + 3.3347e-07 holo_prot_P32368 [cytoplasm] => phosphate [Golgi membrane] + 1-phosphatidyl-1D-myo-inositol (1-16:1, 2-18:1) [Golgi membrane] | several | - | SAC1 [YKL212W] | -